Pathway: Carbon fixation pathways in prokaryotes - Virgibacillus dokdonensis
KEGG pathway vpn00720
Organism: Virgibacillus dokdonensis (Prokaryotes > Bacteria > Bacilli > Virgibacillus)
The steps and any description are KEGG's general ones. This genome's genes are matched to them by orthology.
Class: Metabolism > Energy metabolism

Phosphate acetyltransferase-acetate kinase pathway, acetyl-CoA => acetate (module M00579, complete in this genome)
1. Acetyl-CoA <=> Acetyl phosphate. Acetyl-CoA + Orthophosphate <=> CoA + Acetyl phosphate (R00230, EC 2.3.1.8). Catalysed by phosphate acetyltransferase: pta_1 (A21D_00985).
2. Acetyl phosphate <=> Acetate. ATP + Acetate <=> ADP + Acetyl phosphate (R00315, EC 2.7.2.1). Catalysed by acetate kinase: ackA (A21D_02945).

Reductive citrate cycle (Arnon-Buchanan cycle) (module M00173, partly present)
1. Acetyl-CoA => Pyruvate. Reaction R01196 or R10866. No gene is listed for this step.
2. Pyruvate => Phosphoenolpyruvate. Reaction R00199 or R00206. No gene is listed for this step.
3. Phosphoenolpyruvate => Oxaloacetate. Reaction R00345. No gene is listed for this step.
  Alternative to steps 2-3: Pyruvate => Oxaloacetate. ATP + Pyruvate + HCO3- <=> ADP + Orthophosphate + Oxaloacetate (R00344, EC 6.4.1.1). Catalysed by pyruvate carboxylase: cfiB_2 (A21D_03773).
4. Oxaloacetate => (S)-Malate. (S)-Malate + NAD+ <=> Oxaloacetate + NADH + H+ (R00342, EC 1.1.1.37). Catalysed by malate dehydrogenase: mdh_2 (A21D_02971).
5. (S)-Malate <=> Fumarate. (S)-Malate <=> Fumarate + H2O (R01082, EC 4.2.1.2). Catalysed by fumarate hydratase, class II: fumC (A21D_02651).
6. Fumarate <=> Succinate. Quinone + Succinate <=> Hydroquinone + Fumarate (R02164, EC 1.3.5.1). Catalysed by succinate dehydrogenase flavoprotein subunit: frdA (A21D_03019); succinate dehydrogenase iron-sulfur subunit: frdB (A21D_03020); succinate dehydrogenase cytochrome b subunit: sdhC (A21D_03018).
7. Succinate => Succinyl-CoA. ATP + Succinate + CoA <=> ADP + Orthophosphate + Succinyl-CoA (R00405, EC 6.2.1.5). Catalysed by succinyl-CoA synthetase alpha subunit: sucD (A21D_03661); succinyl-CoA synthetase beta subunit: sucC (A21D_03662).
8. Succinyl-CoA => 2-Oxoglutarate. Reaction R01197. No gene is listed for this step.
9. 2-Oxoglutarate => Isocitrate. Isocitrate + NADP+ <=> 2-Oxoglutarate + CO2 + NADPH + H+ (R00267, EC 1.1.1.42). Catalysed by isocitrate dehydrogenase: icd (A21D_02970).
10. Isocitrate => cis-Aconitate. Isocitrate <=> cis-Aconitate + H2O (R01900, EC 4.2.1.3). Catalysed by aconitate hydratase A / 2-methylisocitrate dehydratase: citB (A21D_03477).
11. cis-Aconitate => Citrate. Citrate <=> cis-Aconitate + H2O (R01325, EC 4.2.1.3). Catalysed by aconitate hydratase A / 2-methylisocitrate dehydratase: citB.
12. Citrate => (3S)-Citryl-CoA. Reaction R01322. No gene is listed for this step.
13. (3S)-Citryl-CoA => Oxaloacetate + Acetyl-CoA. Reaction R00354. No gene is listed for this step.

Further reactions
  Acetyl-CoA => Malonyl-CoA. ATP + Acetyl-CoA + HCO3- <=> ADP + Orthophosphate + Malonyl-CoA (R00742, EC 6.4.1.2). Catalysed by acetyl-CoA carboxylase, biotin carboxylase subunit: cfiB_1 (A21D_03271), accC (A21D_03459); acetyl-CoA carboxylase carboxyl transferase subunit alpha: accA (A21D_02964); acetyl-CoA carboxylase carboxyl transferase subunit beta: accD (A21D_02963); acetyl-CoA carboxylase biotin carboxyl carrier protein: accB (A21D_03270), yngHB (A21D_03458).
  (S)-Methylmalonyl-CoA => (R)-Methylmalonyl-CoA. (R)-Methylmalonyl-CoA <=> (S)-Methylmalonyl-CoA (R02765, EC 5.1.99.1). Catalysed by methylmalonyl-CoA/ethylmalonyl-CoA epimerase: A21D_03298.
  Acetoacetyl-CoA => Acetyl-CoA. 2 Acetyl-CoA <=> CoA + Acetoacetyl-CoA (R00238, EC 2.3.1.9). Catalysed by acetyl-CoA C-acetyltransferase: thlA_1 (A21D_00476), mmgA (A21D_00968), thlA_2 (A21D_01878).
  Formate + Tetrahydrofolate => 10-Formyltetrahydrofolate. Tetrahydrofolate + Formate + ATP <=> ADP + Orthophosphate + 10-Formyltetrahydrofolate (R00943, EC 6.3.4.3). Catalysed by formate--tetrahydrofolate ligase: fhs1 (A21D_03421).
  10-Formyltetrahydrofolate => 5,10-Methenyltetrahydrofolate. 5,10-Methenyltetrahydrofolate + H2O <=> 10-Formyltetrahydrofolate + H+ (R01655, EC 3.5.4.9). Catalysed by methylenetetrahydrofolate dehydrogenase (NADP+) / methenyltetrahydrofolate cyclohydrolase: folD (A21D_03274).
  5,10-Methenyltetrahydrofolate => 5,10-Methylenetetrahydrofolate. 5,10-Methylenetetrahydrofolate + NADP+ <=> 5,10-Methenyltetrahydrofolate + NADPH (R01220, EC 1.5.1.5). Catalysed by methylenetetrahydrofolate dehydrogenase (NADP+) / methenyltetrahydrofolate cyclohydrolase: folD.
  Acetate => Acetyl-CoA. ATP + Acetate + CoA <=> AMP + Diphosphate + Acetyl-CoA (R00235, EC 6.2.1.1). Catalysed by acetyl-CoA synthetase: acsA_2 (A21D_01418), acsA_3 (A21D_02366).

Modules complete in this genome
  Phosphate acetyltransferase-acetate kinase pathway, acetyl-CoA => acetate (M00579)
